Purine synthesis in Dorea longicatena ERR1022475
Subsystem of AGORA2 Dorea longicatena ERR1022475, a genome-scale metabolic model of Dorea longicatena ERR1022475, version 2.01. It holds 11 reactions and 9 genes.

- N6-(1,2-Dicarboxyethyl)-AMP <=> AMP + Fumarate in the cytosol. adenylsuccinate lyase (EC 4.3.2.2), encoded by ERR1022475.contigs.RAST.CDS.1322.
- (S)-2-[5-Amino-1-(5-phospho-D-ribosyl)imidazole-4-carboxamido]succinate <=> 5-Amino-1-(5-Phospho-D-ribosyl)imidazole-4-carboxamide + Fumarate in the cytosol. adenylosuccinate lyase (EC 4.3.2.2), encoded by ERR1022475.contigs.RAST.CDS.1322.
- 10-Formyltetrahydrofolate + 5-Amino-1-(5-Phospho-D-ribosyl)imidazole-4-carboxamide <=> 5-Formamido-1-(5-phospho-D-ribosyl)imidazole-4-carboxamide + 5,6,7,8-Tetrahydrofolate in the cytosol. Phosphoribosylaminoimidazolecarboxamide Formyltransferase (EC 2.1.2.3), encoded by ERR1022475.contigs.RAST.CDS.194 and ERR1022475.contigs.RAST.CDS.194.
- H2O + IMP <=> 5-Formamido-1-(5-phospho-D-ribosyl)imidazole-4-carboxamide in the cytosol. IMP Cyclohydrolase (EC 2.1.2.3, 3.5.4.10), encoded by ERR1022475.contigs.RAST.CDS.194 and ERR1022475.contigs.RAST.CDS.194.
- L-glutamine + H2O + 5-Phospho-alpha-D-ribose 1-diphosphate => L-glutamate + Diphosphate + 5-Phospho-beta-D-ribosylamine in the cytosol. Glutamine Phosphoribosyldiphosphate Amidotransferase (EC 2.4.2.14), encoded by ERR1022475.contigs.RAST.CDS.1323.
- ATP + Glycine + 5-Phospho-beta-D-ribosylamine => ADP + N1-(5-Phospho-D-ribosyl)glycinamide + H+ + phosphate in the cytosol. phosphoribosylglycinamide synthetase (EC 6.3.4.13), encoded by ERR1022475.contigs.RAST.CDS.154.
- 10-Formyltetrahydrofolate + N1-(5-Phospho-D-ribosyl)glycinamide => N2-Formyl-N1-(5-phospho-D-ribosyl)glycinamide + H+ + 5,6,7,8-Tetrahydrofolate in the cytosol. phosphoribosylglycinamide formyltransferase, irreversible (EC 2.1.2.2), encoded by ERR1022475.contigs.RAST.CDS.153.
- ATP + N2-Formyl-N1-(5-phospho-D-ribosyl)glycinamide + L-glutamine + H2O => ADP + 2-(Formamido)-N1-(5-phospho-D-ribosyl)acetamidine + L-glutamate + H+ + phosphate in the cytosol. Phosphoribosylformylglycinamidine Synthase (EC 6.3.5.3), encoded by ERR1022475.contigs.RAST.CDS.2013 and unknown gene and ERR1022475.contigs.RAST.CDS.2013.
- ATP + 2-(Formamido)-N1-(5-phospho-D-ribosyl)acetamidine => ADP + 5-amino-1-(5-phospho-D-ribosyl)imidazole + 2 H+ + phosphate in the cytosol. phosphoribosylaminoimidazole synthase (EC 6.3.3.1), encoded by ERR1022475.contigs.RAST.CDS.152.
- 5-amino-1-(5-phospho-D-ribosyl)imidazole + ATP + Bicarbonate => 5-amino-1-(5-phospho-D-ribosyl)imidazole-4-carboxylate + ADP + H+ + phosphate in the cytosol. Phosphoribosylaminoimidazole carboxylase (EC 4.1.1.21), encoded by ERR1022475.contigs.RAST.CDS.151 and unknown gene.
- 5-amino-1-(5-phospho-D-ribosyl)imidazole-4-carboxylate + L-aspartate + ATP => (S)-2-[5-Amino-1-(5-phospho-D-ribosyl)imidazole-4-carboxamido]succinate + ADP + H+ + phosphate in the cytosol. phosphoribosylaminoimidazolesuccinocarboxamide synthase (EC 6.3.2.6), encoded by ERR1022475.contigs.RAST.CDS.844.

Genes: ERR1022475.contigs.RAST.CDS.1322, ERR1022475.contigs.RAST.CDS.194, ERR1022475.contigs.RAST.CDS.151, ERR1022475.contigs.RAST.CDS.153, ERR1022475.contigs.RAST.CDS.1323, ERR1022475.contigs.RAST.CDS.154, ERR1022475.contigs.RAST.CDS.152, ERR1022475.contigs.RAST.CDS.844, ERR1022475.contigs.RAST.CDS.2013